# Trav7-5
Organism: Mus musculus (translated from human by orthology)
Evidence: text mining, prediction, high-throughput screens or automatic expansion of pathway diagrams; not curated as such by hand
Identifier: A0A0G2JFX6

Text-mined or predicted regulation:
Transcription factors without a cited paper, each regulates transcription of Trav7-5: Ctcf, E2f1, Foxa1, Gata2 [PAZAR, DoRothEA confidence D]